L-cysteine biosynthesis in Proteus vulgaris

Class: Amino-acid biosynthesis. Proteins placed by automatic annotation (unreviewed entries).

Sub-pathway: L-cysteine from L-serine
Step 1 of 2: serine O-acetyltransferase (EC 2.3.1.30). Genes: cysE (D9YZ30), cysE (GTH24_00240, A0A6G6SCJ3)
  L-serine + acetyl-CoA = O-acetyl-L-serine + CoA [RHEA:24560]
Step 2 of 2: cysteine synthase (EC 2.5.1.47). Genes: cysM (GTH24_12980, A0A6G6SJQ3), cysK (GTH24_12960, A0A6G6SNX8)
  O-acetyl-L-serine + hydrogen sulfide = L-cysteine + acetate [RHEA:14829]
